L-leucine biosynthesis in Streptomyces actuosus

Class: Amino-acid biosynthesis. Proteins placed by automatic annotation (unreviewed entries).

Sub-pathway: L-leucine from 3-methyl-2-oxobutanoate
Step 1 of 4: 2-isopropylmalate synthase (EC 2.3.3.13). Genes: leuA (DMT42_12975, A0A2U9P0X7), leuA (DMT42_27180, A0A2U9P7B9)
  3-methyl-2-oxobutanoate + acetyl-CoA + H2O = (2S)-2-isopropylmalate + CoA + H(+) [RHEA:21524]
Step 2 of 4: 3-isopropylmalate dehydratase (EC 4.2.1.33). Genes: leuD (DMT42_21020, A0A2U9P4U4), leuC (DMT42_21025, A0A2U9P4V5), leuC (DMT42_27745, A0A2U9P7M7), leuD (DMT42_27750, A0A2U9P841)
  (2R,3S)-3-isopropylmalate = (2S)-2-isopropylmalate [RHEA:32287]
Step 3 of 4: 3-isopropylmalate dehydrogenase (EC 1.1.1.85). Genes: leuB (DMT42_27550, A0A2U9P8Z5)
  (2R,3S)-3-isopropylmalate + NAD(+) = 4-methyl-2-oxopentanoate + CO2 + NADH [RHEA:32271]
Step 4 of 4: branched-chain-amino-acid transaminase (EC 2.6.1.42). Genes: DMT42_27555 (A0A2U9P998)
  L-valine + 2-oxoglutarate = 3-methyl-2-oxobutanoate + L-glutamate [RHEA:24813]
  L-leucine + 2-oxoglutarate = 4-methyl-2-oxopentanoate + L-glutamate [RHEA:18321]
  L-isoleucine + 2-oxoglutarate = (S)-3-methyl-2-oxopentanoate + L-glutamate [RHEA:24801]
